EMBL GEMs Gemmobacter aquatilis DSM 3857: Folate Metabolism
Organism: Gemmobacter aquatilis DSM 3857
10 reactions and 12 genes.
The model file names no subsystems; reactions are grouped by the subsystem or pathway that their identifiers have in BiGG, VMH, KEGG or MetaCyc, so a group may be only a fragment of its pathway.

- Glycolaldehyde + H2O + Nicotinamide adenine dinucleotide -> Glycolate + 2 H+ + Nicotinamide adenine dinucleotide - reduced in the cytosol. Glycolaldehyde dehydrogenase (EC 1.2.1.21), encoded by WP_091297878.1 or WP_091299534.1 or WP_091300385.1 or WP_091301969.1.
- ATP + 2 Amino 4 hydroxy 6 hydroxymethyl 7 8 dihydropteridine -> AMP + H+ + 2 Amino 4 hydroxy 6 hydroxymethyl 7 8 dihydropteridine diphosphate in the cytosol. 2-amino-4-hydroxy-6-hydroxymethyldihydropteridine diphosphokinase, encoded by WP_091303025.1.
- 4-Aminobenzoate + 2 Amino 4 hydroxy 6 hydroxymethyl 7 8 dihydropteridine diphosphate -> Dihydropteroate + Diphosphate in the cytosol. Dihydropteroate synthase (EC 2.5.1.15), encoded by WP_091298740.1 or WP_091303025.1.
- 5,10-Methylenetetrahydrofolate + Nicotinamide adenine dinucleotide phosphate <-> 5,10-Methenyltetrahydrofolate + Nicotinamide adenine dinucleotide phosphate - reduced in the cytosol. Methylenetetrahydrofolate dehydrogenase (NADP) (EC 1.5.1.5), encoded by WP_091299608.1 or WP_091299612.1.
- H2O + 5,10-Methenyltetrahydrofolate <-> 10-Formyltetrahydrofolate + H+ in the cytosol. Methenyltetrahydrofolate cyclohydrolase (EC 3.5.4.9), encoded by WP_091299608.1 or WP_091299612.1 or WP_091299619.1.
- 10-Formyltetrahydrofolate + H2O -> Formate + H+ + 5,6,7,8-Tetrahydrofolate in the cytosol. Formyltetrahydrofolate deformylase (EC 3.5.1.10), encoded by WP_091296747.1.
- ATP + Formate + 5,6,7,8-Tetrahydrofolate -> 10-Formyltetrahydrofolate + ADP + Phosphate in the cytosol. Formate-tetrahydrofolate ligase (EC 6.3.4.3), encoded by WP_091299612.1 or WP_091299619.1.
- 5,10-Methylenetetrahydrofolate + Nicotinamide adenine dinucleotide -> 5,10-Methenyltetrahydrofolate + Nicotinamide adenine dinucleotide - reduced in the cytosol. Methylenetetrahydrofolate dehydrogenase  NAD (EC 1.5.1.15), encoded by WP_091303500.1.
- 2 H+ + 5,10-Methylenetetrahydrofolate + Nicotinamide adenine dinucleotide - reduced -> 5-Methyltetrahydrofolate + Nicotinamide adenine dinucleotide in the cytosol. 5,10-methylenetetrahydrofolate reductase (NADH) (EC 1.5.1.20), encoded by WP_091300269.1.
- H+ + 5,10-Methylenetetrahydrofolate + Nicotinamide adenine dinucleotide - reduced -> 5-Methyltetrahydrofolate + Nicotinamide adenine dinucleotide in the cytosol. 5,10-methylenetetrahydrofolate reductase (NADH) (EC 1.5.1.20), encoded by WP_091300269.1.